phaselate biosynthesis in Minicystis rosea
Subsystem of Minicystis-rosea (paromita98/RECONSTRUCTION-OF-GENOME-SCALE-METABOLIC-MODEL), a genome-scale metabolic model of Minicystis rosea. It holds 6 reactions and 5 genes.

1. 4-Coumarate:CoA ligase (AMP-forming), EC 6.2.1.12
   ATP + CoA + 4-Coumarate => H+ + AMP + PPi + 4-Coumaroyl-CoA  (cytosol)
   Genes: NZ_CP016211_1_5548395_5550164

2. Caffeate:CoA ligase (AMP-forming), EC 6.2.1.12
   ATP + CoA + Caffeate => H+ + AMP + PPi + Caffeoyl-CoA  (cytosol)
   Genes: NZ_CP016211_1_5548395_5550164

3. Ferulate:CoA ligase (AMP-forming), EC 6.2.1.12
   ATP + CoA + Ferulate => H+ + AMP + PPi + Feruloyl-CoA  (cytosol)
   Genes: NZ_CP016211_1_13304001_13305551 or NZ_CP016211_1_4373717_4372296 or NZ_CP016211_1_5282136_5280625 or NZ_CP016211_1_5548395_5550164 or NZ_CP016211_1_8035431_8036960

4. Sinapate:CoA ligase (AMP-forming), EC 6.2.1.12
   ATP + CoA + Sinapate => H+ + AMP + PPi + Sinapoyl-CoA  (cytosol)
   Genes: NZ_CP016211_1_5548395_5550164

5. trans-Cinnamate:CoA ligase (AMP-forming), EC 6.2.1.12
   ATP + CoA + (E)-Cinnamate => H+ + AMP + PPi + Cinnamoyl-CoA  (cytosol)
   Genes: NZ_CP016211_1_5548395_5550164

6. 4-coumarate:CoA ligase (AMP-forming), EC 6.2.1.12
   ATP + CoA + 5-Hydroxyferulate => AMP + PPi + 5-Hydroxyferuloyl-CoA  (cytosol)
   Genes: NZ_CP016211_1_5548395_5550164

Genes: NZ_CP016211_1_5548395_5550164, NZ_CP016211_1_13304001_13305551, NZ_CP016211_1_4373717_4372296, NZ_CP016211_1_5282136_5280625, NZ_CP016211_1_8035431_8036960